RAB5C
Organism: Homo sapiens
Evidence: text mining, prediction, high-throughput screens or automatic expansion of pathway diagrams; not curated as such by hand
Identifier: P51148
Protein name: Ras-related protein Rab-5C

Text-mined or predicted regulation:
1. Transcription factors without a cited paper, each regulates transcription of RAB5C: CEBPA, CTCF, EGR1, FOS, GATA3, HNF4A, MITF, STAT1, TFAP2C [PAZAR, DoRothEA confidence D]; E2F4, ETS1, SPI1 [ARACNe-GTEx, PAZAR, DoRothEA confidence D]; FOXA1 [ENCODE-proximal, PAZAR, DoRothEA confidence D]; PBX3 [ENCODE-proximal]; ZBTB11 [ReMap, DoRothEA confidence D]